Regulon: C.cajan_17204 targets
Species: Cajanus cajan
Database: PlantRegMap
Method: promoter scan with the factor's binding motif, no further support

Genes with the motif in their promoter (304):
C.cajan_12041, C.cajan_41667, C.cajan_12140, C.cajan_43084, C.cajan_32479, C.cajan_35495, C.cajan_46470, C.cajan_27351, C.cajan_43467, C.cajan_47887, C.cajan_30430, C.cajan_20115, C.cajan_44790, C.cajan_34956, C.cajan_41054, C.cajan_48533, C.cajan_19296, C.cajan_04044, C.cajan_41922, C.cajan_48131, C.cajan_25583, C.cajan_19561, C.cajan_41280, C.cajan_43474, C.cajan_44721,
C.cajan_13822, C.cajan_04906, C.cajan_25207, C.cajan_01379, C.cajan_35060, C.cajan_29907, C.cajan_40587, C.cajan_39283, C.cajan_11026, C.cajan_30902, C.cajan_08841, C.cajan_27383, C.cajan_38198, C.cajan_38629, C.cajan_29800, C.cajan_37298, C.cajan_35878, C.cajan_25595, C.cajan_26022, C.cajan_07470, C.cajan_45249, C.cajan_47076, C.cajan_07636, C.cajan_20985, C.cajan_07148,
C.cajan_02589, C.cajan_15170, C.cajan_34882, C.cajan_37536, C.cajan_14312, C.cajan_47659, C.cajan_46056, C.cajan_10477, C.cajan_14624, C.cajan_24848, C.cajan_08183, C.cajan_28643, C.cajan_21193, C.cajan_07443, C.cajan_27871, C.cajan_32125, C.cajan_05052, C.cajan_43472, C.cajan_01352, C.cajan_15932, C.cajan_25574, C.cajan_19482, C.cajan_02207, C.cajan_48056, C.cajan_04094,
C.cajan_04298, C.cajan_12580, C.cajan_25326, C.cajan_23742, C.cajan_22140, C.cajan_48543, C.cajan_30592, C.cajan_29580, C.cajan_28777, C.cajan_25243, C.cajan_21849, C.cajan_30890, C.cajan_27537, C.cajan_35363, C.cajan_02564, C.cajan_30695, C.cajan_06207, C.cajan_07169, C.cajan_20975, C.cajan_46019, C.cajan_28594, C.cajan_42661, C.cajan_04520, C.cajan_26853, C.cajan_20806,
C.cajan_43471, C.cajan_16527, C.cajan_46234, C.cajan_14441, C.cajan_26589, C.cajan_37133, C.cajan_11519, C.cajan_40790, C.cajan_44210, C.cajan_44125, C.cajan_29973, C.cajan_43990, C.cajan_01465, C.cajan_20341, C.cajan_08590, C.cajan_09774, C.cajan_08935, C.cajan_07679, C.cajan_28239, C.cajan_48235, C.cajan_36632, C.cajan_29226, C.cajan_32948, C.cajan_43110, C.cajan_45953,
C.cajan_42966, C.cajan_34606, C.cajan_32372, C.cajan_07571, C.cajan_07135, C.cajan_45291, C.cajan_04630, C.cajan_48525, C.cajan_45906, C.cajan_31572, C.cajan_38480, C.cajan_23208, C.cajan_07095, C.cajan_18253, C.cajan_04159, C.cajan_43919, C.cajan_20813, C.cajan_42121, C.cajan_15171, C.cajan_44281, C.cajan_43812, C.cajan_42663, C.cajan_19291, C.cajan_27238, C.cajan_44344,
C.cajan_08184, C.cajan_14367, C.cajan_08191, C.cajan_23915, C.cajan_04946, C.cajan_02848, C.cajan_46927, C.cajan_16753, C.cajan_34622, C.cajan_47571, C.cajan_39100, C.cajan_17106, C.cajan_13677, C.cajan_03888, C.cajan_01532, C.cajan_06209, C.cajan_45126, C.cajan_30509, C.cajan_19064, C.cajan_17664, C.cajan_23758, C.cajan_40841, C.cajan_34445, C.cajan_47295, C.cajan_05373,
C.cajan_46770, C.cajan_39081, C.cajan_04137, C.cajan_18235, C.cajan_21433, C.cajan_33534, C.cajan_45770, C.cajan_20671, C.cajan_46513, C.cajan_40956, C.cajan_28055, C.cajan_43987, C.cajan_27461, C.cajan_07342, C.cajan_30755, C.cajan_21698, C.cajan_10008, C.cajan_13029, C.cajan_47803, C.cajan_08697, C.cajan_00174, C.cajan_43655, C.cajan_34293, C.cajan_06940, C.cajan_41102,
C.cajan_07396, C.cajan_09918, C.cajan_45841, C.cajan_38418, C.cajan_17862, C.cajan_38496, C.cajan_30356, C.cajan_04269, C.cajan_47711, C.cajan_05746, C.cajan_42075, C.cajan_05034, C.cajan_11149, C.cajan_31820, C.cajan_46092, C.cajan_34822, C.cajan_37550, C.cajan_41483, C.cajan_08702, C.cajan_09236, C.cajan_28887, C.cajan_40211, C.cajan_21035, C.cajan_28500, C.cajan_23716,
C.cajan_43814, C.cajan_48364, C.cajan_31821, C.cajan_05885, C.cajan_02774, C.cajan_07838, C.cajan_21331, C.cajan_47663, C.cajan_36634, C.cajan_02010, C.cajan_22517, C.cajan_06698, C.cajan_47539, C.cajan_47377, C.cajan_28456, C.cajan_27854, C.cajan_02178, C.cajan_30927, C.cajan_25839, C.cajan_12501, C.cajan_30593, C.cajan_41640, C.cajan_17758, C.cajan_11874, C.cajan_19533,
C.cajan_01368, C.cajan_06266, C.cajan_37941, C.cajan_19676, C.cajan_33182, C.cajan_34225, C.cajan_22765, C.cajan_04428, C.cajan_37478, C.cajan_09840, C.cajan_01386, C.cajan_08016, C.cajan_48512, C.cajan_46913, C.cajan_13829, C.cajan_13678, C.cajan_40453, C.cajan_24301, C.cajan_41018, C.cajan_08700, C.cajan_39256, C.cajan_33797, C.cajan_19344, C.cajan_35897, C.cajan_00828,
C.cajan_29223, C.cajan_02971, C.cajan_05576, C.cajan_38891, C.cajan_23833, C.cajan_01648, C.cajan_44430, C.cajan_47006, C.cajan_03969, C.cajan_48415, C.cajan_30898, C.cajan_38641, C.cajan_35678, C.cajan_31168, C.cajan_01245, C.cajan_04943, C.cajan_07956, C.cajan_14946, C.cajan_34627, C.cajan_29763, C.cajan_01958, C.cajan_09832, C.cajan_38340, C.cajan_23751, C.cajan_08329,
C.cajan_19932, C.cajan_10869, C.cajan_29203, C.cajan_41438
